Pathway: Oxidative phosphorylation - Lactiplantibacillus argentoratensis
KEGG pathway larg00190
Organism: Lactiplantibacillus argentoratensis (Prokaryotes > Bacteria > Bacilli > Lactiplantibacillus)
Genes are placed on KEGG's reference pathway by orthology. The organism may not use every step.
Class: Metabolism > Energy metabolism

## Genes
- LPA65_01350: NAD(P)/FAD-dependent oxidoreductase [K03885; EC 1.6.5.9]
- LPA65_04330: NAD(P)/FAD-dependent oxidoreductase [K03885; EC 1.6.5.9]
- LPA65_04550: cytochrome ubiquinol oxidase subunit I [K00425; EC 7.1.1.7]
- cydB (LPA65_04555): cytochrome d ubiquinol oxidase subunit II [K00426; EC 7.1.1.7]
- LPA65_09625: F0F1 ATP synthase subunit alpha [K02111; EC 7.1.2.2, 7.2.2.1]
- LPA65_09615: ATP synthase subunit beta [K02112; EC 7.1.2.2, 7.2.2.1]
- LPA65_09620: F0F1 ATP synthase subunit gamma [K02115]
- LPA65_09630: ATP synthase subunit delta [K02113]
- LPA65_09610: F0F1 ATP synthase subunit epsilon [K02114]
- atpB (LPA65_09645): F0F1 ATP synthase subunit A [K02108]
- LPA65_09635: ATP synthase subunit B [K02109]
- LPA65_09640: F0F1 ATP synthase subunit C [K02110]
- LPA65_07345: manganese-dependent inorganic pyrophosphatase [K15986; EC 3.6.1.1]
- LPA65_03380: RNA degradosome polyphosphate kinase [K00937; EC 2.7.4.1]

## Modules complete in this genome
- F-type ATPase, prokaryotes and chloroplasts (M00157)
